Pathway: Folate biosynthesis - Acidihalobacter prosperus
KEGG pathway aprs00790
Organism: Acidihalobacter prosperus (Prokaryotes > Bacteria > other Gammaproteobacteria > Acidihalobacter)
Projected from a reference pathway through KEGG orthologs, so not all of it need apply to this organism.
Class: Metabolism > Metabolism of cofactors and vitamins

## Tetrahydrofolate biosynthesis, GTP => THF (module M00126, complete in this genome)
Step 1: GTP => Formamidopyrimidine nucleoside triphosphate. GTP + H2O <=> Formamidopyrimidine nucleoside triphosphate (R00428, EC 3.5.4.16). Catalysed by GTP cyclohydrolase IA: BI364_08880; GTP cyclohydrolase IB: BI364_12005.
Step 2: Formamidopyrimidine nucleoside triphosphate => 2,5-Diaminopyrimidine nucleoside triphosphate. Formamidopyrimidine nucleoside triphosphate + H2O <=> 2,5-Diaminopyrimidine nucleoside triphosphate + Formate (R05046, EC 3.5.4.16). Catalysed by GTP cyclohydrolase IA: BI364_08880; GTP cyclohydrolase IB: BI364_12005.
Step 3: 2,5-Diaminopyrimidine nucleoside triphosphate <=> 2,5-Diamino-6-(5'-triphosphoryl-3',4'-trihydroxy-2'-oxopentyl)-amino-4-oxopyrimidine (R05048, EC 3.5.4.16). Catalysed by GTP cyclohydrolase IA: BI364_08880; GTP cyclohydrolase IB: BI364_12005.
Step 4: 2,5-Diamino-6-(5'-triphosphoryl-3',4'-trihydroxy-2'-oxopentyl)-amino-4-oxopyrimidine => 7,8-Dihydroneopterin 3'-triphosphate. 7,8-Dihydroneopterin 3'-triphosphate + H2O <=> 2,5-Diamino-6-(5'-triphosphoryl-3',4'-trihydroxy-2'-oxopentyl)-amino-4-oxopyrimidine (R04639, EC 3.5.4.16). Catalysed by GTP cyclohydrolase IA: BI364_08880; GTP cyclohydrolase IB: BI364_12005.
Step 5: 7,8-Dihydroneopterin 3'-triphosphate => Dihydroneopterin phosphate. 7,8-Dihydroneopterin 3'-triphosphate + H2O <=> Dihydroneopterin phosphate + Diphosphate (R04638, EC 3.6.1.67). Catalysed by dihydroneopterin triphosphate diphosphatase: BI364_14275.
Step 6: Dihydroneopterin phosphate => 7,8-Dihydroneopterin. Reaction R04621. No gene is listed for this step.
Step 7: 7,8-Dihydroneopterin => 6-(Hydroxymethyl)-7,8-dihydropterin. 7,8-Dihydroneopterin <=> Glycolaldehyde + 6-(Hydroxymethyl)-7,8-dihydropterin (R03504, EC 4.1.2.25). Catalysed by 7,8-dihydroneopterin aldolase/epimerase/oxygenase: BI364_02385.
Step 8: 6-(Hydroxymethyl)-7,8-dihydropterin => 6-Hydroxymethyl-7,8-dihydropterin diphosphate. ATP + 6-(Hydroxymethyl)-7,8-dihydropterin <=> AMP + 6-Hydroxymethyl-7,8-dihydropterin diphosphate (R03503, EC 2.7.6.3). Catalysed by 2-amino-4-hydroxy-6-hydroxymethyldihydropteridine diphosphokinase: BI364_02395, BI364_11810.
Step 9: From the product of step 7: 6-(Hydroxymethyl)-7,8-dihydropterin => Dihydropteroate. 6-(Hydroxymethyl)-7,8-dihydropterin + 4-Aminobenzoate <=> Dihydropteroate + H2O (R03066, EC 2.5.1.15). Catalysed by dihydropteroate synthase: BI364_05735.
Step 10: From the product of step 8: 6-Hydroxymethyl-7,8-dihydropterin diphosphate => Dihydropteroate. 6-Hydroxymethyl-7,8-dihydropterin diphosphate + 4-Aminobenzoate <=> Diphosphate + Dihydropteroate (R03067, EC 2.5.1.15). Catalysed by dihydropteroate synthase: BI364_05735.
Step 11: Dihydropteroate => Dihydrofolate. ATP + Dihydropteroate + L-Glutamate <=> ADP + Orthophosphate + Dihydrofolate (R02237, EC 6.3.2.12, 6.3.2.17). Catalysed by dihydrofolate synthase / folylpolyglutamate synthase: BI364_05445.
Step 12: Dihydrofolate <=> Tetrahydrofolate. Tetrahydrofolate + NAD+ <=> Dihydrofolate + NADH + H+ (R00936, EC 1.5.1.3). Catalysed by dihydrofolate reductase: BI364_03410. Alternatively: Tetrahydrofolate + NADP+ <=> Dihydrofolate + NADPH + H+ (R00939, EC 1.5.1.3). Catalysed by dihydrofolate reductase: BI364_03410.

## PreQ1 biosynthesis, GTP => 7-Aminomethyl-7-deazaguanine (module M00988, complete in this genome)
Step 1: GTP => Formamidopyrimidine nucleoside triphosphate. Reaction R00428 (BI364_08880, BI364_12005), as in step 1 of module M00126.
Step 2: Formamidopyrimidine nucleoside triphosphate => 2,5-Diaminopyrimidine nucleoside triphosphate. Reaction R05046 (BI364_08880, BI364_12005), as in step 2 of module M00126.
Step 3: 2,5-Diaminopyrimidine nucleoside triphosphate => 2,5-Diamino-6-(5'-triphosphoryl-3',4'-trihydroxy-2'-oxopentyl)-amino-4-oxopyrimidine. Reaction R05048 (BI364_08880, BI364_12005), as in step 3 of module M00126.
Step 4: 2,5-Diamino-6-(5'-triphosphoryl-3',4'-trihydroxy-2'-oxopentyl)-amino-4-oxopyrimidine => 7,8-Dihydroneopterin 3'-triphosphate. Reaction R04639 (BI364_08880, BI364_12005), as in step 4 of module M00126.
Step 5: 7,8-Dihydroneopterin 3'-triphosphate => 6-Carboxy-5,6,7,8-tetrahydropterin. 7,8-Dihydroneopterin 3'-triphosphate + H2O <=> 6-Carboxy-5,6,7,8-tetrahydropterin + Acetaldehyde + Triphosphate (R09959, EC 4.1.2.50). Catalysed by 6-pyruvoyltetrahydropterin/6-carboxytetrahydropterin synthase: BI364_12000.
Step 6: 6-Carboxy-5,6,7,8-tetrahydropterin => 7-Carboxy-7-carbaguanine. 6-Carboxy-5,6,7,8-tetrahydropterin <=> 7-Carboxy-7-carbaguanine + Ammonia (R10002, EC 4.3.99.3). Catalysed by 7-carboxy-7-deazaguanine synthase: BI364_14190.
Step 7: 7-Carboxy-7-carbaguanine => 7-Cyano-7-carbaguanine. 2 ATP + Ammonia + 7-Carboxy-7-carbaguanine <=> 2 AMP + 2 Diphosphate + 7-Cyano-7-carbaguanine (R09978, EC 6.3.4.20). Catalysed by 7-cyano-7-deazaguanine synthase: BI364_01285, BI364_14185.
Step 8: 7-Cyano-7-carbaguanine => 7-Aminomethyl-7-carbaguanine. 7-Aminomethyl-7-carbaguanine + 2 NADP+ <=> 7-Cyano-7-carbaguanine + 2 NADPH + 2 H+ (R07605, EC 1.7.1.13). Catalysed by 7-cyano-7-deazaguanine reductase: BI364_10640.

## Molybdenum cofactor biosynthesis, GTP => molybdenum cofactor (module M00880, complete in this genome)
Step 1: GTP => (8S)-3',8-Cyclo-7,8-dihydroguanosine 5'-triphosphate. GTP + S-Adenosyl-L-methionine + Reduced acceptor <=> (8S)-3',8-Cyclo-7,8-dihydroguanosine 5'-triphosphate + 5'-Deoxyadenosine + L-Methionine + Acceptor (R09394, EC 4.1.99.22). Catalysed by GTP 3',8-cyclase: BI364_02435.
Step 2: (8S)-3',8-Cyclo-7,8-dihydroguanosine 5'-triphosphate => Precursor Z. (8S)-3',8-Cyclo-7,8-dihydroguanosine 5'-triphosphate + H2O <=> Precursor Z + Diphosphate (R11372, EC 4.6.1.17). Catalysed by cyclic pyranopterin monophosphate synthase: BI364_00330.
Step 3: Precursor Z => Molybdopterin. Precursor Z + 2 Thiocarboxy-[sulfur-carrier protein] <=> Molybdopterin + 2 Sulfur-carrier protein (R09395, EC 2.8.1.12). Catalysed by molybdopterin synthase catalytic subunit: BI364_00320.
Step 4: Molybdopterin => Adenylated molybdopterin. ATP + Molybdopterin <=> Diphosphate + Adenylated molybdopterin (R09726, EC 2.7.7.75). Catalysed by molybdopterin adenylyltransferase: BI364_06285.
Step 5: Adenylated molybdopterin => Molybdoenzyme molybdenum cofactor. Adenylated molybdopterin + Molybdate <=> Molybdoenzyme molybdenum cofactor + AMP + H2O (R09735, EC 2.10.1.1). Catalysed by molybdopterin molybdotransferase: BI364_04170, BI364_06090.

## Further reactions
* GTP => 2,5-Diamino-6-(5-phospho-D-ribosylamino)pyrimidin-4(3H)-one. GTP + 4 H2O <=> Formate + 2,5-Diamino-6-(5-phospho-D-ribosylamino)pyrimidin-4(3H)-one + 2 Orthophosphate (R00425, EC 3.5.4.25). Catalysed by 3,4-dihydroxy 2-butanone 4-phosphate synthase / GTP cyclohydrolase II: BI364_04155.
* 7,8-Dihydroneopterin 3'-triphosphate => 6-Pyruvoyltetrahydropterin. 7,8-Dihydroneopterin 3'-triphosphate <=> 6-Pyruvoyltetrahydropterin + Triphosphate (R04286, EC 4.2.3.12). Catalysed by 6-pyruvoyltetrahydropterin/6-carboxytetrahydropterin synthase: BI364_12000.
* 7,8-Dihydroneopterin => 7,8-Dihydroxanthopterin. 7,8-Dihydroneopterin + Oxygen <=> 7,8-Dihydroxanthopterin + Formate + Glycolaldehyde (R11037, EC 1.13.11.81). Catalysed by 7,8-dihydroneopterin aldolase/epimerase/oxygenase: BI364_02385.
* 7,8-Dihydroneopterin <=> 7,8-Dihydromonapterin (R11073, EC 5.1.99.8). Catalysed by 7,8-dihydroneopterin aldolase/epimerase/oxygenase: BI364_02385.
* Dihydrofolate <=> Folate. Dihydrofolate + NAD+ <=> Folate + NADH + H+ (R02235, EC 1.5.1.3). Catalysed by dihydrofolate reductase: BI364_03410.
* Folate => Tetrahydrofolate. Tetrahydrofolate + 2 NAD+ <=> Folate + 2 NADH + 2 H+ (R00937, EC 1.5.1.3). Catalysed by dihydrofolate reductase: BI364_03410.
* Tetrahydrofolate <=> THF-L-glutamate. ATP + Tetrahydrofolate + L-Glutamate <=> ADP + Orthophosphate + THF-L-glutamate (R00942, EC 6.3.2.17). Catalysed by dihydrofolate synthase / folylpolyglutamate synthase: BI364_05445.
* Folate => Tetrahydrofolate. Tetrahydrofolate + 2 NADP+ <=> Folate + 2 NADPH + 2 H+ (R00940, EC 1.5.1.3). Catalysed by dihydrofolate reductase: BI364_03410.
* Dihydrofolate <=> Folate. Dihydrofolate + NADP+ <=> Folate + NADPH + H+ (R02236, EC 1.5.1.3). Catalysed by dihydrofolate reductase: BI364_03410.
* 4a-Hydroxytetrahydrobiopterin => Dihydrobiopterin. 4a-Hydroxytetrahydrobiopterin <=> Dihydrobiopterin + H2O (R04734, EC 4.2.1.96). Catalysed by 4a-hydroxytetrahydrobiopterin dehydratase: BI364_05960, BI364_01555.
* 7,8-Dihydrobiopterin => Tetrahydrobiopterin. Tetrahydrobiopterin + NADP+ <=> 7,8-Dihydrobiopterin + NADPH + H+ (R11765, EC 1.5.1.3). Catalysed by dihydrofolate reductase: BI364_03410.
* Molybdoenzyme molybdenum cofactor => Guanylyl molybdenum cofactor. Molybdoenzyme molybdenum cofactor + GTP <=> Guanylyl molybdenum cofactor + Diphosphate (R11581, EC 2.7.7.77). Catalysed by molybdenum cofactor guanylyltransferase: BI364_04175.
* 4-Amino-4-deoxychorismate => 4-Aminobenzoate. 4-Amino-4-deoxychorismate <=> 4-Aminobenzoate + Pyruvate (R05553, EC 4.1.3.38). Catalysed by 4-amino-4-deoxychorismate lyase: BI364_09120.
* Chorismate => 4-Amino-4-deoxychorismate. Chorismate + 2 L-Glutamine + H2O <=> 4-Amino-4-deoxychorismate + 2 L-Glutamate + Ammonia (R12939, EC 2.6.1.123). Catalysed by 4-amino-4-deoxychorismate synthase (2-amino-4-deoxychorismate-forming) component I: BI364_09125.
* THF-polyglutamate <=> THF-polyglutamate. ATP + THF-polyglutamate(n) + L-Glutamate <=> ADP + Orthophosphate + THF-polyglutamate(n+1) (R04241, EC 6.3.2.17). Catalysed by dihydrofolate synthase / folylpolyglutamate synthase: BI364_05445.

## Modules complete in this genome
* Tetrahydrofolate biosynthesis, GTP => THF (M00126)
* Molybdenum cofactor biosynthesis, GTP => molybdenum cofactor (M00880)
* PreQ1 biosynthesis, GTP => 7-Aminomethyl-7-deazaguanine (M00988)
